Pathway: Fatty acid biosynthesis - Aliiglaciecola sp. LCG003
KEGG pathway alii00061
Organism: Aliiglaciecola sp. LCG003 (Prokaryotes > Bacteria > other Gammaproteobacteria > Aliiglaciecola)
Genes are placed on KEGG's reference pathway by orthology. The organism may not use every step.
Class: Metabolism > Lipid metabolism

Fatty acid biosynthesis, elongation (module M00083, complete in this genome):
1) Acetyl-[acyl-carrier protein] + Malonyl-[acyl-carrier protein] => Acetoacetyl-[acp]. Acetyl-[acyl-carrier protein] + Malonyl-[acyl-carrier protein] <=> Acetoacetyl-[acp] + CO2 + Acyl-carrier protein (R04355, EC 2.3.1.179, 2.3.1.41). Catalysed by 3-oxoacyl-[acyl-carrier-protein] synthase I: fabB (QR722_13225); 3-oxoacyl-[acyl-carrier-protein] synthase II: fabF (QR722_10215).
2) Acetoacetyl-[acp] <=> (3R)-3-Hydroxybutanoyl-[acyl-carrier protein]. (3R)-3-Hydroxybutanoyl-[acyl-carrier protein] + NADP+ <=> Acetoacetyl-[acp] + NADPH + H+ (R04533, EC 1.1.1.100). Catalysed by 3-oxoacyl-[acyl-carrier protein] reductase: QR722_05920, QR722_06000, QR722_06035, QR722_08125, fabG (QR722_10225).
3) (3R)-3-Hydroxybutanoyl-[acyl-carrier protein] <=> But-2-enoyl-[acyl-carrier protein]. (3R)-3-Hydroxybutanoyl-[acyl-carrier protein] <=> But-2-enoyl-[acyl-carrier protein] + H2O (R04428, EC 4.2.1.59). Catalysed by 3-hydroxyacyl-[acyl-carrier protein] dehydratase / trans-2-decenoyl-[acyl-carrier protein] isomerase: fabA (QR722_09695); 3-hydroxyacyl-[acyl-carrier-protein] dehydratase: fabZ (QR722_14440).
4) But-2-enoyl-[acyl-carrier protein] <=> Butyryl-[acp]. Butyryl-[acp] + NAD+ <=> But-2-enoyl-[acyl-carrier protein] + NADH + H+ (R04429, EC 1.3.1.9). Catalysed by enoyl-[acyl-carrier protein] reductase / trans-2-enoyl-CoA reductase (NAD+): QR722_16965.
5) Butyryl-[acp] + Malonyl-[acyl-carrier protein] => 3-Oxohexanoyl-[acp]. Butyryl-[acp] + Malonyl-[acyl-carrier protein] <=> 3-Oxohexanoyl-[acp] + CO2 + Acyl-carrier protein (R04952, EC 2.3.1.179, 2.3.1.41). Catalysed by 3-oxoacyl-[acyl-carrier-protein] synthase I: fabB; 3-oxoacyl-[acyl-carrier-protein] synthase II: fabF.
6) 3-Oxohexanoyl-[acp] <=> (3R)-3-Hydroxyhexanoyl-[acyl-carrier protein]. (3R)-3-Hydroxyhexanoyl-[acyl-carrier protein] + NADP+ <=> 3-Oxohexanoyl-[acp] + NADPH + H+ (R04953, EC 1.1.1.100). Catalysed by 3-oxoacyl-[acyl-carrier protein] reductase: QR722_05920, QR722_06000, QR722_06035, QR722_08125, fabG.
7) (3R)-3-Hydroxyhexanoyl-[acyl-carrier protein] <=> trans-Hex-2-enoyl-[acp]. (3R)-3-Hydroxyhexanoyl-[acyl-carrier protein] <=> trans-Hex-2-enoyl-[acp] + H2O (R04954, EC 4.2.1.59). Catalysed by 3-hydroxyacyl-[acyl-carrier protein] dehydratase / trans-2-decenoyl-[acyl-carrier protein] isomerase: fabA; 3-hydroxyacyl-[acyl-carrier-protein] dehydratase: fabZ.
8) trans-Hex-2-enoyl-[acp] <=> Hexanoyl-[acp]. Hexanoyl-[acp] + NAD+ <=> trans-Hex-2-enoyl-[acp] + NADH + H+ (R04955, EC 1.3.1.9). Catalysed by enoyl-[acyl-carrier protein] reductase / trans-2-enoyl-CoA reductase (NAD+): QR722_16965.
9) Hexanoyl-[acp] + Malonyl-[acyl-carrier protein] => 3-Oxooctanoyl-[acp]. Hexanoyl-[acp] + Malonyl-[acyl-carrier protein] <=> 3-Oxooctanoyl-[acp] + CO2 + Acyl-carrier protein (R04957, EC 2.3.1.179, 2.3.1.41). Catalysed by 3-oxoacyl-[acyl-carrier-protein] synthase I: fabB; 3-oxoacyl-[acyl-carrier-protein] synthase II: fabF.
10) 3-Oxooctanoyl-[acp] <=> (3R)-3-Hydroxyoctanoyl-[acyl-carrier protein]. (3R)-3-Hydroxyoctanoyl-[acyl-carrier protein] + NADP+ <=> 3-Oxooctanoyl-[acp] + NADPH + H+ (R04536, EC 1.1.1.100). Catalysed by 3-oxoacyl-[acyl-carrier protein] reductase: QR722_05920, QR722_06000, QR722_06035, QR722_08125, fabG.
11) (3R)-3-Hydroxyoctanoyl-[acyl-carrier protein] <=> trans-Oct-2-enoyl-[acp]. (3R)-3-Hydroxyoctanoyl-[acyl-carrier protein] <=> trans-Oct-2-enoyl-[acp] + H2O (R04537, EC 4.2.1.59). Catalysed by 3-hydroxyacyl-[acyl-carrier protein] dehydratase / trans-2-decenoyl-[acyl-carrier protein] isomerase: fabA; 3-hydroxyacyl-[acyl-carrier-protein] dehydratase: fabZ.
12) trans-Oct-2-enoyl-[acp] <=> Octanoyl-[acp]. Octanoyl-[acp] + NAD+ <=> trans-Oct-2-enoyl-[acp] + NADH + H+ (R04958, EC 1.3.1.9). Catalysed by enoyl-[acyl-carrier protein] reductase / trans-2-enoyl-CoA reductase (NAD+): QR722_16965.
13) Octanoyl-[acp] + Malonyl-[acyl-carrier protein] => 3-Oxodecanoyl-[acp]. Octanoyl-[acp] + Malonyl-[acyl-carrier protein] <=> 3-Oxodecanoyl-[acp] + CO2 + Acyl-carrier protein (R04960, EC 2.3.1.179, 2.3.1.41). Catalysed by 3-oxoacyl-[acyl-carrier-protein] synthase I: fabB; 3-oxoacyl-[acyl-carrier-protein] synthase II: fabF.
14) 3-Oxodecanoyl-[acp] <=> (3R)-3-Hydroxydecanoyl-[acyl-carrier protein]. (3R)-3-Hydroxydecanoyl-[acyl-carrier protein] + NADP+ <=> 3-Oxodecanoyl-[acp] + NADPH (R04534, EC 1.1.1.100). Catalysed by 3-oxoacyl-[acyl-carrier protein] reductase: QR722_05920, QR722_06000, QR722_06035, QR722_08125, fabG.
15) (3R)-3-Hydroxydecanoyl-[acyl-carrier protein] <=> trans-Dec-2-enoyl-[acp]. (3R)-3-Hydroxydecanoyl-[acyl-carrier protein] <=> trans-Dec-2-enoyl-[acp] + H2O (R04535, EC 4.2.1.59). Catalysed by 3-hydroxyacyl-[acyl-carrier protein] dehydratase / trans-2-decenoyl-[acyl-carrier protein] isomerase: fabA; 3-hydroxyacyl-[acyl-carrier-protein] dehydratase: fabZ.
16) trans-Dec-2-enoyl-[acp] <=> Decanoyl-[acp]. Decanoyl-[acp] + NAD+ <=> trans-Dec-2-enoyl-[acp] + NADH + H+ (R04961, EC 1.3.1.9). Catalysed by enoyl-[acyl-carrier protein] reductase / trans-2-enoyl-CoA reductase (NAD+): QR722_16965.
17) Decanoyl-[acp] + Malonyl-[acyl-carrier protein] => 3-Oxododecanoyl-[acp]. Decanoyl-[acp] + Malonyl-[acyl-carrier protein] <=> 3-Oxododecanoyl-[acp] + CO2 + Acyl-carrier protein (R04963, EC 2.3.1.179, 2.3.1.41). Catalysed by 3-oxoacyl-[acyl-carrier-protein] synthase I: fabB; 3-oxoacyl-[acyl-carrier-protein] synthase II: fabF.
18) 3-Oxododecanoyl-[acp] <=> (3R)-3-Hydroxydodecanoyl-[acyl-carrier protein]. (3R)-3-Hydroxydodecanoyl-[acyl-carrier protein] + NADP+ <=> 3-Oxododecanoyl-[acp] + NADPH + H+ (R04964, EC 1.1.1.100). Catalysed by 3-oxoacyl-[acyl-carrier protein] reductase: QR722_05920, QR722_06000, QR722_06035, QR722_08125, fabG.
19) (3R)-3-Hydroxydodecanoyl-[acyl-carrier protein] <=> trans-Dodec-2-enoyl-[acp]. (3R)-3-Hydroxydodecanoyl-[acyl-carrier protein] <=> trans-Dodec-2-enoyl-[acp] + H2O (R04965, EC 4.2.1.59). Catalysed by 3-hydroxyacyl-[acyl-carrier protein] dehydratase / trans-2-decenoyl-[acyl-carrier protein] isomerase: fabA; 3-hydroxyacyl-[acyl-carrier-protein] dehydratase: fabZ.
20) trans-Dodec-2-enoyl-[acp] <=> Dodecanoyl-[acyl-carrier protein]. Dodecanoyl-[acyl-carrier protein] + NAD+ <=> trans-Dodec-2-enoyl-[acp] + NADH + H+ (R04724, EC 1.3.1.9). Catalysed by enoyl-[acyl-carrier protein] reductase / trans-2-enoyl-CoA reductase (NAD+): QR722_16965.
21) Dodecanoyl-[acyl-carrier protein] + Malonyl-[acyl-carrier protein] => 3-Oxotetradecanoyl-[acp]. Dodecanoyl-[acyl-carrier protein] + Malonyl-[acyl-carrier protein] <=> 3-Oxotetradecanoyl-[acp] + CO2 + Acyl-carrier protein (R04726, EC 2.3.1.179, 2.3.1.41). Catalysed by 3-oxoacyl-[acyl-carrier-protein] synthase I: fabB; 3-oxoacyl-[acyl-carrier-protein] synthase II: fabF.
22) 3-Oxotetradecanoyl-[acp] <=> (3R)-3-Hydroxytetradecanoyl-[acyl-carrier protein]. (3R)-3-Hydroxytetradecanoyl-[acyl-carrier protein] + NADP+ <=> 3-Oxotetradecanoyl-[acp] + NADPH + H+ (R04566, EC 1.1.1.100). Catalysed by 3-oxoacyl-[acyl-carrier protein] reductase: QR722_05920, QR722_06000, QR722_06035, QR722_08125, fabG.
23) (3R)-3-Hydroxytetradecanoyl-[acyl-carrier protein] <=> trans-Tetradec-2-enoyl-[acp]. (3R)-3-Hydroxytetradecanoyl-[acyl-carrier protein] <=> trans-Tetradec-2-enoyl-[acp] + H2O (R04568, EC 4.2.1.59). Catalysed by 3-hydroxyacyl-[acyl-carrier protein] dehydratase / trans-2-decenoyl-[acyl-carrier protein] isomerase: fabA; 3-hydroxyacyl-[acyl-carrier-protein] dehydratase: fabZ.
24) trans-Tetradec-2-enoyl-[acp] <=> Tetradecanoyl-[acp]. Tetradecanoyl-[acp] + NAD+ <=> trans-Tetradec-2-enoyl-[acp] + NADH + H+ (R04966, EC 1.3.1.9). Catalysed by enoyl-[acyl-carrier protein] reductase / trans-2-enoyl-CoA reductase (NAD+): QR722_16965.
25) Tetradecanoyl-[acp] + Malonyl-[acyl-carrier protein] => 3-Oxohexadecanoyl-[acp]. Tetradecanoyl-[acp] + Malonyl-[acyl-carrier protein] <=> 3-Oxohexadecanoyl-[acp] + CO2 + Acyl-carrier protein (R04968, EC 2.3.1.179, 2.3.1.41). Catalysed by 3-oxoacyl-[acyl-carrier-protein] synthase I: fabB; 3-oxoacyl-[acyl-carrier-protein] synthase II: fabF.
26) 3-Oxohexadecanoyl-[acp] <=> (3R)-3-Hydroxypalmitoyl-[acyl-carrier protein]. (3R)-3-Hydroxypalmitoyl-[acyl-carrier protein] + NADP+ <=> 3-Oxohexadecanoyl-[acp] + NADPH + H+ (R04543, EC 1.1.1.100). Catalysed by 3-oxoacyl-[acyl-carrier protein] reductase: QR722_05920, QR722_06000, QR722_06035, QR722_08125, fabG.
27) (3R)-3-Hydroxypalmitoyl-[acyl-carrier protein] <=> trans-Hexadec-2-enoyl-[acp]. (3R)-3-Hydroxypalmitoyl-[acyl-carrier protein] <=> trans-Hexadec-2-enoyl-[acp] + H2O (R04544, EC 4.2.1.59). Catalysed by 3-hydroxyacyl-[acyl-carrier protein] dehydratase / trans-2-decenoyl-[acyl-carrier protein] isomerase: fabA; 3-hydroxyacyl-[acyl-carrier-protein] dehydratase: fabZ.
28) trans-Hexadec-2-enoyl-[acp] <=> Hexadecanoyl-[acp]. Hexadecanoyl-[acp] + NAD+ <=> trans-Hexadec-2-enoyl-[acp] + NADH + H+ (R04969, EC 1.3.1.9). Catalysed by enoyl-[acyl-carrier protein] reductase / trans-2-enoyl-CoA reductase (NAD+): QR722_16965.

Fatty acid biosynthesis, initiation (module M00082, complete in this genome):
1) Acetyl-CoA <=> Malonyl-CoA. ATP + Acetyl-CoA + HCO3- <=> ADP + Orthophosphate + Malonyl-CoA (R00742, EC 6.4.1.2). Catalysed by acetyl-CoA carboxylase, biotin carboxylase subunit: accC (QR722_18310); acetyl-CoA carboxylase carboxyl transferase subunit alpha: accA (QR722_14415); acetyl-CoA carboxylase carboxyl transferase subunit beta: accD (QR722_13180); acetyl-CoA carboxylase biotin carboxyl carrier protein: accB (QR722_18305).
2) Malonyl-CoA => Malonyl-[acyl-carrier protein]. Malonyl-CoA + Acyl-carrier protein <=> CoA + Malonyl-[acyl-carrier protein] (R01626, EC 2.3.1.39). Catalysed by [acyl-carrier-protein] S-malonyltransferase: fabD (QR722_10230).
3) From the substrate of step 1: Acetyl-CoA => Acetyl-[acyl-carrier protein]. Reaction R01624. No gene is listed for this step.
4) Acetyl-[acyl-carrier protein] + Malonyl-[acyl-carrier protein] => Acetoacetyl-[acp]. Reaction R04355 (fabB, fabF), as in step 1 of module M00083.
Alternative to steps 3-4: Acetyl-CoA + Malonyl-[acyl-carrier protein] => Acetoacetyl-[acp]. Acetyl-CoA + Malonyl-[acyl-carrier protein] <=> Acetoacetyl-[acp] + CoA + CO2 (R10707, EC 2.3.1.180). Catalysed by 3-oxoacyl-[acyl-carrier-protein] synthase III: QR722_10235.

Further reactions:
Hexadecanoic acid => Palmitoyl-CoA. ATP + Hexadecanoic acid + CoA <=> AMP + Palmitoyl-CoA + Diphosphate (R01280, EC 6.2.1.3). Catalysed by long-chain-fatty-acid---CoA ligase: QR722_12030, fadD (QR722_12755).
Acyl-[acyl-carrier protein] + Malonyl-[acyl-carrier protein] => 3-Oxoacyl-[acyl-carrier protein]. Acyl-[acyl-carrier protein] + Malonyl-[acyl-carrier protein] <=> 3-Oxoacyl-[acyl-carrier protein] + CO2 + Acyl-carrier protein (R02768, EC 2.3.1.179, 2.3.1.41). Catalysed by 3-oxoacyl-[acyl-carrier-protein] synthase I: fabB; 3-oxoacyl-[acyl-carrier-protein] synthase II: fabF.
3-Oxoacyl-[acyl-carrier protein] <=> (3R)-3-Hydroxyacyl-[acyl-carrier protein]. (3R)-3-Hydroxyacyl-[acyl-carrier protein] + NADP+ <=> 3-Oxoacyl-[acyl-carrier protein] + NADPH + H+ (R02767, EC 1.1.1.100). Catalysed by 3-oxoacyl-[acyl-carrier protein] reductase: QR722_05920, QR722_06000, QR722_06035, QR722_08125, fabG.
(3R)-3-Hydroxyacyl-[acyl-carrier protein] <=> trans-2,3-Dehydroacyl-[acyl-carrier protein]. (3R)-3-Hydroxyacyl-[acyl-carrier protein] <=> trans-2,3-Dehydroacyl-[acyl-carrier protein] + H2O (R10208, EC 4.2.1.59). Catalysed by 3-hydroxyacyl-[acyl-carrier protein] dehydratase / trans-2-decenoyl-[acyl-carrier protein] isomerase: fabA; 3-hydroxyacyl-[acyl-carrier-protein] dehydratase: fabZ.
trans-2,3-Dehydroacyl-[acyl-carrier protein] <=> Acyl-[acyl-carrier protein]. Acyl-[acyl-carrier protein] + NAD+ <=> trans-2,3-Dehydroacyl-[acyl-carrier protein] + NADH + H+ (R01403, EC 1.3.1.9). Catalysed by enoyl-[acyl-carrier protein] reductase / trans-2-enoyl-CoA reductase (NAD+): QR722_16965.
Hexadecanoyl-[acp] + Malonyl-[acyl-carrier protein] => 3-Oxostearoyl-[acp]. Hexadecanoyl-[acp] + Malonyl-[acyl-carrier protein] <=> 3-Oxostearoyl-[acp] + Acyl-carrier protein + CO2 (R07762, EC 2.3.1.179, 2.3.1.41). Catalysed by 3-oxoacyl-[acyl-carrier-protein] synthase I: fabB; 3-oxoacyl-[acyl-carrier-protein] synthase II: fabF.
3-Oxostearoyl-[acp] <=> (3R)-3-Hydroxyoctadecanoyl-[acyl-carrier protein]. 3-Oxostearoyl-[acp] + NADPH + H+ <=> (3R)-3-Hydroxyoctadecanoyl-[acyl-carrier protein] + NADP+ (R07763, EC 1.1.1.100). Catalysed by 3-oxoacyl-[acyl-carrier protein] reductase: QR722_05920, QR722_06000, QR722_06035, QR722_08125, fabG.
(3R)-3-Hydroxyoctadecanoyl-[acyl-carrier protein] <=> (2E)-Octadecenoyl-[acp]. (3R)-3-Hydroxyoctadecanoyl-[acyl-carrier protein] <=> (2E)-Octadecenoyl-[acp] + H2O (R07764, EC 2.3.1.-, 4.2.1.-). Catalysed by 3-hydroxyacyl-[acyl-carrier-protein] dehydratase: fabZ.
trans-Dec-2-enoyl-[acp] <=> cis-Dec-3-enoyl-[acp] (R07639, EC 5.3.3.14). Catalysed by 3-hydroxyacyl-[acyl-carrier protein] dehydratase / trans-2-decenoyl-[acyl-carrier protein] isomerase: fabA.
Long-chain fatty acid => Long-chain acyl-CoA. ATP + Long-chain fatty acid + CoA <=> AMP + Diphosphate + Long-chain acyl-CoA (R00390, EC 6.2.1.3). Catalysed by long-chain-fatty-acid---CoA ligase: QR722_12030, fadD.

Other genes on the map:
acpP (QR722_10220): acyl carrier protein [K02078]

Modules complete in this genome:
beta-Oxidation, acyl-CoA synthesis (M00086)
Fatty acid biosynthesis, initiation (M00082)
Fatty acid biosynthesis, elongation (M00083)
